A KEGG organism pathway
Organism: Bradyrhizobium huanghuaihaiense CB3035
Projected from a reference pathway through KEGG orthologs, so not all of it need apply to this organism.
Only part of this genome's gene assignments is listed here.

Reactions
- Glyoxylate + L-Glutamate => 2-Oxoglutarate + Glycine. Glycine + 2-Oxoglutarate <=> Glyoxylate + L-Glutamate (R00372, EC 2.6.1.44). Catalysed by alanine-glyoxylate transaminase / serine-glyoxylate transaminase / serine-pyruvate transaminase: N2603_02310.
- Glyoxylate => Glycine. L-Alanine + Glyoxylate <=> Pyruvate + Glycine (R00369, EC 2.6.1.44). Catalysed by alanine-glyoxylate transaminase / serine-glyoxylate transaminase / serine-pyruvate transaminase: N2603_02310.
- L-Serine + Glyoxylate <=> Hydroxypyruvate + Glycine (R00588, EC 2.6.1.45). Catalysed by alanine-glyoxylate transaminase / serine-glyoxylate transaminase / serine-pyruvate transaminase: N2603_02310.
- Glycine => Ammonia. Glycine + Tetrahydrofolate + NAD+ <=> 5,10-Methylenetetrahydrofolate + Ammonia + CO2 + NADH + H+ (R01221, EC 1.4.1.27). Catalysed by dihydrolipoyl dehydrogenase: lpdA (N2603_01945), lpdA (N2603_13645), lpdA (N2603_21530); glycine cleavage system T protein (aminomethyltransferase): gcvT (N2603_16395).
- Formate <=> CO2. Formate + NAD+ <=> H+ + CO2 + NADH (R00519, EC 1.17.1.9). Catalysed by formate dehydrogenase beta subunit: N2603_34985.
- Oxalyl-CoA => Formyl-CoA. Oxalyl-CoA <=> Formyl-CoA + CO2 (R01908, EC 4.1.1.8). Catalysed by oxalyl-CoA decarboxylase: oxc (N2603_30020).
- Formyl-CoA => Oxalyl-CoA + Formate. Formyl-CoA + Oxalate <=> Formate + Oxalyl-CoA (R07290, EC 2.8.3.16). Catalysed by formyl-CoA transferase: frc (N2603_30025).
- Hydroxypyruvate <=> 2-Hydroxy-3-oxopropanoate (R01394, EC 5.3.1.22). Catalysed by hydroxypyruvate isomerase: hyi (N2603_29960).
- 4-Hydroxy-2-oxoglutarate <=> Pyruvate + Glyoxylate (R00470, EC 4.1.3.42). Catalysed by 2-dehydro-3-deoxyphosphogluconate aldolase / (4S)-4-hydroxy-2-oxoglutarate aldolase: eda (N2603_26525).
- N-Formylderivatives => Formate. Formamide + H2O <=> Formate + Ammonia (R00524, EC 3.5.1.49). Catalysed by formamidase: N2603_14435.
- N-Formylderivatives => Formate. 10-Formyltetrahydrofolate + H2O <=> Formate + Tetrahydrofolate (R00944, EC 3.5.1.10). Catalysed by formyltetrahydrofolate deformylase: purU (N2603_15405), purU (N2603_39065).

This pathway is Glyoxylate and dicarboxylate metabolism - Bradyrhizobium huanghuaihaiense CB3035.
KEGG pathway bhua00630
Class: Metabolism > Carbohydrate metabolism
